L-isoleucine biosynthesis in Pararhodospirillum oryzae

Class: Amino-acid biosynthesis. Proteins placed by automatic annotation (unreviewed entries).

Sub-pathway: 2-oxobutanoate from pyruvate
Step 1 of 3: (R)-citramalate synthase (EC 2.3.3.21). Genes: ROR02_09610 (A0A512H621)
  pyruvate + acetyl-CoA + H2O = (3R)-citramalate + CoA + H(+) [RHEA:19045]

Sub-pathway: L-isoleucine from 2-oxobutanoate
Step 1 of 4: acetolactate synthase (EC 2.2.1.6). Genes: ROR02_28080 (A0A512HB36), ilvH (ROR02_28070, A0A512HB45)
  2 pyruvate + H(+) = (2S)-2-acetolactate + CO2 [RHEA:25249]
Step 2 of 4: ketol-acid reductoisomerase (NADP(+)) (EC 1.1.1.86); ketol-acid reductoisomerase [NAD(P)(+)] (EC 1.1.1.383). Genes: ilvC (ROR02_28060, A0A512HB66)
  (2R)-2,3-dihydroxy-3-methylbutanoate + NADP(+) = (2S)-2-acetolactate + NADPH + H(+) [RHEA:22068]
  (2R,3R)-2,3-dihydroxy-3-methylpentanoate + NADP(+) = (S)-2-ethyl-2-hydroxy-3-oxobutanoate + NADPH + H(+) [RHEA:13493]
Step 3 of 4: dihydroxy-acid dehydratase (EC 4.2.1.9). Genes: ilvD (ROR02_18120, A0A512H8B4)
  (2R)-2,3-dihydroxy-3-methylbutanoate = 3-methyl-2-oxobutanoate + H2O [RHEA:24809]
  (2R,3R)-2,3-dihydroxy-3-methylpentanoate = (S)-3-methyl-2-oxopentanoate + H2O [RHEA:27694]
Step 4 of 4: branched-chain-amino-acid transaminase (EC 2.6.1.42). Genes: ilvE (ROR02_11090, A0A512H6C7)
  L-leucine + 2-oxoglutarate = 4-methyl-2-oxopentanoate + L-glutamate [RHEA:18321]
  L-isoleucine + 2-oxoglutarate = (S)-3-methyl-2-oxopentanoate + L-glutamate [RHEA:24801]
  L-valine + 2-oxoglutarate = 3-methyl-2-oxobutanoate + L-glutamate [RHEA:24813]
